A KEGG organism pathway
Organism: Streptomyces fodineus (Prokaryotes > Bacteria > Actinomycetota > Streptomyces)
The steps and any description are KEGG's general ones. This genome's genes are matched to them by orthology.

Reaction sequence 1:
(1) L-Aspartate => Iminoaspartate. L-Aspartate + Oxygen <=> Iminoaspartate + Hydrogen peroxide (R00481, EC 1.4.3.16). Catalysed by L-aspartate oxidase: BFF78_19030.
(2) Iminoaspartate => Quinolinate. Quinolinate + 2 H2O + Orthophosphate <=> Iminoaspartate + Glycerone phosphate (R04292, EC 2.5.1.72). Catalysed by quinolinate synthase: BFF78_30375.
(3) Quinolinate => Nicotinate D-ribonucleotide. Nicotinate D-ribonucleotide + Diphosphate + CO2 <=> Quinolinate + 5-Phospho-alpha-D-ribose 1-diphosphate (R03348, EC 2.4.2.19). Catalysed by nicotinate-nucleotide pyrophosphorylase (carboxylating): BFF78_19025.
(4) Nicotinate D-ribonucleotide <=> Deamino-NAD+. ATP + Nicotinate D-ribonucleotide <=> Diphosphate + Deamino-NAD+ (R03005, EC 2.7.7.18). Catalysed by nicotinate-nucleotide adenylyltransferase: BFF78_28075.
(5) Deamino-NAD+ => NAD+. ATP + Deamino-NAD+ + L-Glutamine + H2O <=> AMP + Diphosphate + NAD+ + L-Glutamate (R00257, EC 6.3.5.1). Catalysed by NAD+ synthase (glutamine-hydrolysing): BFF78_19870.

Further reactions:
* Maleic acid <=> Fumarate (R01087, EC 5.2.1.1). Catalysed by maleate isomerase: BFF78_26350.
* Succinate semialdehyde => Succinate. Succinate semialdehyde + NAD+ + H2O <=> Succinate + NADH + H+ (R00713, EC 1.2.1.16). Catalysed by succinate-semialdehyde dehydrogenase / glutarate-semialdehyde dehydrogenase: gabD2 (BFF78_17105), BFF78_35610.
* Succinate semialdehyde => Succinate. Succinate semialdehyde + NADP+ + H2O <=> Succinate + NADPH + H+ (R00714, EC 1.2.1.16, 1.2.1.79). Catalysed by succinate-semialdehyde dehydrogenase / glutarate-semialdehyde dehydrogenase: gabD2, BFF78_35610.
* Nicotinate D-ribonucleotide <=> Nicotinate. Nicotinate D-ribonucleotide + Diphosphate + ADP + Orthophosphate <=> Nicotinate + 5-Phospho-alpha-D-ribose 1-diphosphate + ATP + H2O + H+ (R01724, EC 6.3.4.21). Catalysed by nicotinate phosphoribosyltransferase: BFF78_25915.
* Nicotinate D-ribonucleotide => Nicotinate D-ribonucleoside. Nicotinate D-ribonucleotide + H2O <=> Nicotinate D-ribonucleoside + Orthophosphate (R03346, EC 3.1.3.5). Catalysed by 5'-nucleotidase: BFF78_33430; 5'-nucleotidase: BFF78_26225; 5'/3'-nucleotidase: BFF78_39960.
* Nicotinate D-ribonucleoside <=> Nicotinate. Nicotinate D-ribonucleoside + Orthophosphate <=> Nicotinate + alpha-D-Ribose 1-phosphate + H+ (R02295, EC 2.4.2.1). Catalysed by purine-nucleoside phosphorylase: BFF78_16440.
* Deamino-NAD+ => Nicotinate D-ribonucleotide. Deamino-NAD+ + H2O <=> AMP + Nicotinate D-ribonucleotide (R03004, EC 3.6.1.22). Catalysed by NAD+ diphosphatase: BFF78_15045.
* Nicotinamide => Nicotinate. Nicotinamide + H2O <=> Nicotinate + Ammonia (R01268, EC 3.5.1.19). Catalysed by nicotinamidase/pyrazinamidase: BFF78_25910, BFF78_37930.
* NAD+ => Nicotinamide D-ribonucleotide. NAD+ + H2O <=> AMP + Nicotinamide D-ribonucleotide (R00103, EC 3.6.1.22). Catalysed by NAD+ diphosphatase: BFF78_15045.
* Nicotinamide D-ribonucleotide <=> NAD+. ATP + Nicotinamide D-ribonucleotide <=> Diphosphate + NAD+ (R00137, EC 2.7.7.18). Catalysed by nicotinate-nucleotide adenylyltransferase: BFF78_28075.
* NAD+ => NADP+. ATP + NAD+ <=> ADP + NADP+ (R00104, EC 2.7.1.23). Catalysed by NAD+ kinase: BFF78_32515, BFF78_38240.
* NAD+ <=> NADP+. NADPH + NAD+ <=> NADP+ + NADH (R00112, EC 1.6.1.1). Catalysed by NAD(P) transhydrogenase: BFF78_03300.
* NAD+ => Nicotinamide. NAD+ + Histone N6-acetyl-L-lysine + H2O <=> Nicotinamide + Histone-L-lysine + O-Acetyl-ADP-ribose + H+ (R10633, EC 2.3.1.286). Catalysed by NAD-dependent protein deacetylase/lipoamidase: BFF78_09120.
* NAD+ => Nicotinamide. NAD+ + Protein N6-acetyl-L-lysine + H2O <=> Nicotinamide + Protein lysine + O-Acetyl-ADP-ribose + H+ (R10634, EC 2.3.1.286). Catalysed by NAD-dependent protein deacetylase/lipoamidase: BFF78_09120.
* NAD+ <=> NADP+. NADPH + NAD+ + H+ <=> NADP+ + NADH + H+ (R13176, EC 7.1.1.1). Catalysed by proton-translocating NAD(P)+ transhydrogenase subunit alpha: BFF78_07335; proton-translocating NAD(P)+ transhydrogenase subunit beta: pntB (BFF78_07330).
* Nicotinamide D-ribonucleotide => Nicotinate D-ribonucleotide. Nicotinamide D-ribonucleotide + H2O <=> Nicotinate D-ribonucleotide + Ammonia (R02322, EC 3.5.1.42). Catalysed by nicotinamide-nucleotide amidase: BFF78_12445.
* Nicotinamide D-ribonucleotide => Nicotinamide-beta-riboside. Nicotinamide D-ribonucleotide + H2O <=> Nicotinamide-beta-riboside + Orthophosphate (R02323, EC 3.1.3.5). Catalysed by 5'-nucleotidase: BFF78_33430; 5'-nucleotidase: BFF78_26225; 5'/3'-nucleotidase: BFF78_39960.
* Nicotinamide-beta-riboside <=> Nicotinamide. Nicotinamide-beta-riboside + Orthophosphate <=> Nicotinamide + alpha-D-Ribose 1-phosphate (R02294, EC 2.4.2.1). Catalysed by purine-nucleoside phosphorylase: BFF78_16440.

Compounds on the reference map, across all species:
NAD+; NADP+; Pyruvate; Succinate; L-Aspartate; Glycerone phosphate; Fumarate; Nicotinamide; Propanoate; Succinate semialdehyde; Nicotinate; 4-Aminobutanoate; Nicotinamide D-ribonucleotide; Nicotine; Deamino-NAD+; 2,3-Dimethylmaleate; 6-Hydroxynicotinate; (S)-6-Hydroxynicotine; 2,5-Dihydroxypyridine; Nicotinate D-ribonucleotide; 6-Hydroxypseudooxynicotine; Maleic acid; Maleamate; Methylitaconate; 1-Methylnicotinamide; 2-Methyleneglutarate; (R)-6-Hydroxynicotine; 2,6-Dihydroxypyridine; Nicotinamide-beta-riboside; 2,3,6-Trihydroxypyridine; (2R,3S)-2,3-Dimethylmalate; Quinolinate; 6-Oxo-1,4,5,6-tetrahydronicotinate; Nicotinurate; Iminoaspartate; Nicotinate D-ribonucleoside; N1-Methyl-2-pyridone-5-carboxamide; N1-Methyl-4-pyridone-5-carboxamide; 1-Methylpyrrolinium; 2,6-Dihydroxynicotinate; 2,6-Dihydroxypseudooxynicotine; 4-Methylaminobutyrate; 2,6-Dihydroxy-N-methylmyosmine; Blue pigment; 2-Formylglutarate; (R)-Nicotine; (S)-2-(Hydroxymethyl)glutarate; N-Formylmaleamic acid; 4-Oxo-1-(3-pyridyl)-1-butanone; 3-Succinoylpyridine; 6-Hydroxy-3-succinoylpyridine; Pseudooxynicotine; 3,3'-Bipyridine-2,2',5,5',6,6'-hexol; 5-(N-Methyl-4,5-dihydro-1H-pyrrol-2-yl)pyridin-2-ol; N-Methylmyosmine

This pathway is Nicotinate and nicotinamide metabolism - Streptomyces fodineus.
KEGG pathway spun00760
Class: Metabolism > Metabolism of cofactors and vitamins

Modules complete in this genome:
* NAD biosynthesis, aspartate => quinolinate => NAD (M00115)

Related pathways:
* Citrate cycle (TCA cycle); Alanine, aspartate and glutamate metabolism; Tryptophan metabolism; Pyruvate metabolism; C5-Branched dibasic acid metabolism
